Organism: Actinacidiphila yanglinensis. Proteins placed by automatic annotation (unreviewed entries).

Member: enoyl-[acyl-carrier-protein] reductase (NADH) (EC 1.3.1.9). Genes: SAMN05216223_101770 (A0A1H5U4D6)
  a 2,3-saturated acyl-[ACP] + NAD(+) = a (2E)-enoyl-[ACP] + NADH + H(+) [RHEA:10240]

Pathway: mycolic acid biosynthesis (lipid metabolism) in Actinacidiphila yanglinensis.
